Carbohydrate-active enzymes of one genome, by CAZy family (locus or protein name [GenBank protein]).
Glycoside Hydrolases (GH) in 16 proteins; GlycosylTransferases (GT) in 32 proteins; Polysaccharide Lyases (PL) in 2 proteins; Carbohydrate Esterases (CE) in 1 proteins; Carbohydrate-Binding Modules (CBM) in 6 proteins

GH3 (1): NBRC116180_14780 (NagZ) [BFR60040.1]
GH13 (2): NBRC116180_25220 (GtfA) [BFR61084.1]; NBRC116180_24290 [BFR60991.1]
GH23 (4): NBRC116180_36710 [BFR62233.1]; NBRC116180_29050 [BFR61467.1]; NBRC116180_14690 (SlT) [BFR60031.1]; NBRC116180_08960 (MltF) [BFR59458.1]
GH23+CBM50+CBM50+CBM50 (1): NBRC116180_16990 [BFR60261.1]
GH73 (1): NBRC116180_22650 (FlgJ) [BFR60827.1]
GH103 (2): NBRC116180_23330 [BFR60895.1]; NBRC116180_04910 (MltB) [BFR59053.1]
GH108 (1): NBRC116180_36740 [BFR62236.1]
GHnc (3): NBRC116180_34040 [BFR61966.1]; NBRC116180_18050 [BFR60367.1]; NBRC116180_03540 [BFR58916.1]
GT1 (1): NBRC116180_25660 [BFR61128.1]
GT2 (8): NBRC116180_13250 [BFR59887.1]; NBRC116180_05470 [BFR59109.1]; NBRC116180_22800 (fragment) [BFR60842.1]; NBRC116180_00920 [BFR58654.1]; NBRC116180_01280 [BFR58690.1]; NBRC116180_13260 [BFR59888.1]; NBRC116180_21610 (fragment) [BFR60723.1]; NBRC116180_13230 [BFR59885.1]
GT4 (9): NBRC116180_24260 [BFR60988.1]; NBRC116180_35930 [BFR62155.1]; NBRC116180_35910 [BFR62153.1]; NBRC116180_16260 [BFR60188.1]; NBRC116180_35970 [BFR62159.1]; NBRC116180_16340 [BFR60196.1]; NBRC116180_21620 [BFR60724.1]; NBRC116180_16240 [BFR60186.1]; NBRC116180_13240 [BFR59886.1]
GT9 (2): NBRC116180_35990 (WaaF) [BFR62161.1]; NBRC116180_35980 (WaaC) [BFR62160.1]
GT19 (1): NBRC116180_12280 (LpxB) [BFR59790.1]
GT20 (1): NBRC116180_25230 (GgpS) [BFR61085.1]
GT26 (1): NBRC116180_16230 (VpsK) [BFR60185.1]
GT28 (1): NBRC116180_13070 (MurG) [BFR59869.1]
GT30 (1): NBRC116180_02990 (WaaA) [BFR58861.1]
GT35 (1): NBRC116180_15630 (GlgP) [BFR60125.1]
GT51 (2): NBRC116180_27190 (MrcB) [BFR61281.1]; NBRC116180_04430 [BFR59005.1]
GT81 (1): NBRC116180_24300 [BFR60992.1]
GT119 (2): NBRC116180_04900 (RodA) [BFR59052.1]; NBRC116180_13060 (FtsW) [BFR59868.1]
GTnc (1): NBRC116180_07520 [BFR59314.1]
PL12 (1): NBRC116180_16300 [BFR60192.1]
CE11 (1): NBRC116180_13130 (LpxC) [BFR59875.1]
CBM13+GH43 (1): NBRC116180_35730 [BFR62135.1]
CBM13+PL3 (1): NBRC116180_27570 [BFR61319.1]
CBM50 (3): NBRC116180_04620 (AmiB) [BFR59024.1]; NBRC116180_00250 [BFR58587.1]; NBRC116180_19680 [BFR60530.1]

This is Aurantivibrio plasticivorans 4NK60-0013.